AGORA2 Pediococcus acidilactici ERR2221294: Nucleotide interconversion
Organism: Pediococcus acidilactici ERR2221294
52 reactions and 30 genes.
Reactions are grouped by the subsystem they have in other AGORA2 strains.

reaction | equation | compartment | EC | gene rule | PMID
ADK1: Adenylate Kinase | AMP + ATP <-> 2 ADP | cytoplasm | 2.7.4.3 | ERR2221294.contigs.RAST.CDS.274 | -
ADPRDP: ADPribose Diphosphatase | ADPribose + Water -> AMP + 2 proton + alpha-D-Ribose 5-phosphate | cytoplasm | 3.6.1.13 | ERR2221294.contigs.RAST.CDS.1392 | -
BPNT: 3, 5-Bisphosphate Nucleotidase | Water + adenosine 3,5-bismonophosphate(4-) -> AMP + hydrogenphosphate | cytoplasm | 3.1.3.7, 3.1.3.97 | - | -
CYTDK1: ATPcytidine 5-Phosphotransferase | ATP + Cytidine -> ADP + CMP + proton | cytoplasm | 2.7.1.213, 2.7.1.48 | ERR2221294.contigs.RAST.CDS.1790 | -
CYTDK2: cytidine kinase (GTP) | Cytidine + GTP -> CMP + GDP + proton | cytoplasm | 2.7.1.213, 2.7.1.48 | ERR2221294.contigs.RAST.CDS.1790 | -
CYTK1: Cytidylate Kinase (CMP) | ATP + CMP <-> ADP + CDP | cytoplasm | 2.7.4.14, 2.7.4.25 | ERR2221294.contigs.RAST.CDS.1512 | -
NDPK3: Nucleoside-Diphosphate Kinase (ATP:CDP) | ATP + CDP <-> ADP + CTP | cytoplasm | 2.7.4.6 | ERR2221294.contigs.RAST.CDS.1032 or ERR2221294.contigs.RAST.CDS.1542 | -
RNTR3: ribonucleoside-triphosphate reductase (CTP) | CTP + Reduced thioredoxin -> dCTP + Water + Oxidized thioredoxin | cytoplasm | 1.17.4.2 | ERR2221294.contigs.RAST.CDS.896 | -
NDPK7: Nucleoside-Diphosphate Kinase (ATP:dCDP) | ATP + dCDP <-> ADP + dCTP | cytoplasm | 2.7.4.6 | ERR2221294.contigs.RAST.CDS.1032 or ERR2221294.contigs.RAST.CDS.1542 | -
RNDR3: Ribonucleoside-Diphosphate Reductase (CDP) | CDP + Reduced thioredoxin -> dCDP + Water + Oxidized thioredoxin | cytoplasm | 1.17.4.1 | ERR2221294.contigs.RAST.CDS.353 and ERR2221294.contigs.RAST.CDS.722 and ERR2221294.contigs.RAST.CDS.354 | -
CYTK2: Cytidylate Kinase (dCMP) | ATP + dCMP <-> ADP + dCDP | cytoplasm | 2.7.4.13, 2.7.4.14, 2.7.4.25 | ERR2221294.contigs.RAST.CDS.1512 | -
DADA: Deoxyadenosine Deaminase | 2-deoxyadenosine + Water + proton -> Deoxyinosine + Ammonium | cytoplasm | 3.5.4.4 | ERR2221294.contigs.RAST.CDS.769 | -
DADNK: Deoxyadenosine Kinase | ATP + 2-deoxyadenosine -> ADP + dAMP(2-) + proton | cytoplasm | 2.7.1.145, 2.7.1.74, 2.7.1.76 | (ERR2221294.contigs.RAST.CDS.1966 or ERR2221294.contigs.RAST.CDS.307) and (ERR2221294.contigs.RAST.CDS.307 or ERR2221294.contigs.RAST.CDS.1966) | -
r0345: ATP:AMP Phosphotransferase Ec:2.7.4.11 | ATP + dAMP(2-) <-> ADP + dADP | cytoplasm | 2.7.4.11 | ERR2221294.contigs.RAST.CDS.274 | -
GK2: guanylate kinase (GMPdATP) | dATP + GMP <-> dADP + GDP | cytoplasm | 2.7.4.8 | ERR2221294.contigs.RAST.CDS.775 or ERR2221294.contigs.RAST.CDS.1751 | -
NDPK8: Nucleoside-Diphosphate Kinase (ATP:dADP) | ATP + dADP <-> ADP + dATP | cytoplasm | 2.7.4.6 | ERR2221294.contigs.RAST.CDS.1542 or ERR2221294.contigs.RAST.CDS.1032 | -
DURIK1: Deoxyuridine Kinase (ATP:Deoxyuridine) | ATP + Deoxyuridine -> ADP + dUMP + proton | cytoplasm | 2.7.1.145, 2.7.1.21 | ERR2221294.contigs.RAST.CDS.488 | -
TMDS: Thymidylate Synthase | dUMP + 5,10-Methylenetetrahydrofolate -> 7,8-Dihydrofolate + dTMP | cytoplasm | 2.1.1.45 | ERR2221294.contigs.RAST.CDS.1522 | -
DTMPK: DTMP Kinase | ATP + dTMP -> ADP + dTDP | cytoplasm | 2.7.4.12, 2.7.4.13, 2.7.4.9 | ERR2221294.contigs.RAST.CDS.345 | -
NDPK4: Nucleoside-Diphosphate Kinase (ATP:dTDP) | ATP + dTDP <-> ADP + dTTP | cytoplasm | 2.7.4.6 | ERR2221294.contigs.RAST.CDS.1032 or ERR2221294.contigs.RAST.CDS.1542 | -
DURIPP: Deoxyuridine Phosphorylase | Deoxyuridine + hydrogenphosphate <-> 2-Deoxy-D-ribose 1-phosphate + uracil | cytoplasm | 2.4.2.1, 2.4.2.2, 2.4.2.3, 2.4.2.4 | ERR2221294.contigs.RAST.CDS.127 or ERR2221294.contigs.RAST.CDS.123 | -
GNNUC: Guanosine ribohydrolase | Guanosine + Water -> Guanine + D-ribose | cytoplasm | 3.2.2.1 | ERR2221294.contigs.RAST.CDS.1118 or ERR2221294.contigs.RAST.CDS.752 or ERR2221294.contigs.RAST.CDS.300 | -
INSH: Inosine hydrolase | Water + Inosine -> Hypoxanthine + D-ribose | cytoplasm | 3.2.2.8 | ERR2221294.contigs.RAST.CDS.752 or ERR2221294.contigs.RAST.CDS.300 or ERR2221294.contigs.RAST.CDS.1118 | -
NDPK1: Nucleoside-Diphosphate Kinase (ATP:GDP) | ATP + GDP <-> ADP + GTP | cytoplasm | 2.7.4.6 | ERR2221294.contigs.RAST.CDS.1032 or ERR2221294.contigs.RAST.CDS.1542 | -
NDPK2: Nucleoside-Diphosphate Kinase (ATP:UDP) | ATP + UDP <-> ADP + UTP | cytoplasm | 2.7.4.6 | ERR2221294.contigs.RAST.CDS.1032 or ERR2221294.contigs.RAST.CDS.1542 | -
CTPS1: CTP Synthase (NH3) | ATP + Ammonium + UTP -> ADP + CTP + 2 proton + hydrogenphosphate | cytoplasm | 6.3.4.2 | ERR2221294.contigs.RAST.CDS.953 | -
CYTDK4: UTPcytidine 5-phosphotransferase | Cytidine + UTP -> CMP + proton + UDP | cytoplasm | 2.7.1.48 | ERR2221294.contigs.RAST.CDS.1790 | -
RNTR4: ribonucleoside-triphosphate reductase (UTP) | Reduced thioredoxin + UTP -> dUTP + Water + Oxidized thioredoxin | cytoplasm | 1.17.4.2 | ERR2221294.contigs.RAST.CDS.896 | -
NDPK6: Nucleoside-Diphosphate Kinase (ATP:dUDP) | ATP + dUDP <-> ADP + dUTP | cytoplasm | 2.7.4.6 | ERR2221294.contigs.RAST.CDS.1032 or ERR2221294.contigs.RAST.CDS.1542 | -
PUNP1: Purine-Nucleoside Phosphorylase (Adenosine) | Adenosine + hydrogenphosphate <-> Adenine + alpha-D-Ribose 1-phosphate | cytoplasm | 2.4.2.1 | ERR2221294.contigs.RAST.CDS.127 | -
ADD: adenine deaminase | Adenine + Water + proton -> Hypoxanthine + Ammonium | cytoplasm | 3.5.4.2 | ERR2221294.contigs.RAST.CDS.771 | -
PUNP7: Purine-Nucleoside Phosphorylase (Xanthosine) | hydrogenphosphate + xanthosine <-> alpha-D-Ribose 1-phosphate + Xanthine | cytoplasm | 2.4.2.-, 2.4.2.1 | ERR2221294.contigs.RAST.CDS.127 | -
RNDR1: Ribonucleoside-Diphosphate Reductase (ADP) | ADP + Reduced thioredoxin -> dADP + Water + Oxidized thioredoxin | cytoplasm | 1.17.4.1 | ERR2221294.contigs.RAST.CDS.353 and ERR2221294.contigs.RAST.CDS.722 and ERR2221294.contigs.RAST.CDS.354 | -
RNDR2: Ribonucleoside-Diphosphate Reductase (GDP) | GDP + Reduced thioredoxin -> dGDP + Water + Oxidized thioredoxin | cytoplasm | 1.17.4.1 | ERR2221294.contigs.RAST.CDS.354 and ERR2221294.contigs.RAST.CDS.722 and ERR2221294.contigs.RAST.CDS.353 | -
DGK1: Deoxyguanylate Kinase (dGMP:ATP) | ATP + dGMP <-> ADP + dGDP | cytoplasm | 2.7.4.12, 2.7.4.13, 2.7.4.8 | ERR2221294.contigs.RAST.CDS.775 or ERR2221294.contigs.RAST.CDS.1751 | -
NDPK5: Nucleoside-Diphosphate Kinase (ATP:dGDP) | ATP + dGDP <-> ADP + dGTP | cytoplasm | 2.7.4.6 | ERR2221294.contigs.RAST.CDS.1032 or ERR2221294.contigs.RAST.CDS.1542 | -
NTPTP1: Nucleoside triphosphate tripolyhydrolase | dGTP + Water -> Deoxyguanosine + triphosphate(5-) | cytoplasm | 3.1.5.1 | ERR2221294.contigs.RAST.CDS.956 | -
r0456: ATP:Deoxyguanosine 5-Phosphotransferase | ATP + Deoxyguanosine -> ADP + dGMP + proton | cytoplasm | 2.7.1.113 | (ERR2221294.contigs.RAST.CDS.307 or ERR2221294.contigs.RAST.CDS.1966) and (ERR2221294.contigs.RAST.CDS.1966 or ERR2221294.contigs.RAST.CDS.307) | -
ADK2: adenylate kinase (Inorganic triphosphate) | AMP + triphosphate(5-) <-> ADP + Diphosphate | cytoplasm | 2.7.4.3 | ERR2221294.contigs.RAST.CDS.274 | -
RNDR4: Ribonucleoside-Diphosphate Reductase (UDP) | Reduced thioredoxin + UDP -> dUDP + Water + Oxidized thioredoxin | cytoplasm | 1.17.4.1 | ERR2221294.contigs.RAST.CDS.722 and ERR2221294.contigs.RAST.CDS.354 and ERR2221294.contigs.RAST.CDS.353 | -
RNTR1: ribonucleoside-triphosphate reductase (ATP) | ATP + Reduced thioredoxin -> dATP + Water + Oxidized thioredoxin | cytoplasm | 1.17.4.2 | ERR2221294.contigs.RAST.CDS.896 | -
RNTR2: ribonucleoside-triphosphate reductase (GTP) | GTP + Reduced thioredoxin -> dGTP + Water + Oxidized thioredoxin | cytoplasm | 1.17.4.2 | ERR2221294.contigs.RAST.CDS.896 | -
TMDK1: Thymidine Kinase (ATP:Thymidine) | ATP + Thymidine -> ADP + dTMP + proton | cytoplasm | 2.7.1.145, 2.7.1.21 | ERR2221294.contigs.RAST.CDS.488 | -
URIDK1: uridylate kinase (UMP) | ATP + UMP -> ADP + UDP | cytoplasm | 2.7.4.22 | - | -
XTSNH: Xanthosine hydrolase | Water + xanthosine -> D-ribose + Xanthine | cytoplasm | 3.2.2.8 | ERR2221294.contigs.RAST.CDS.1118 or ERR2221294.contigs.RAST.CDS.300 or ERR2221294.contigs.RAST.CDS.752 | -
ADSS: Adenylosuccinate Synthase | L-aspartate + GTP + IMP -> N6-(1,2-Dicarboxyethyl)-AMP + GDP + 2 proton + hydrogenphosphate | cytoplasm | 6.3.4.4 | ERR2221294.contigs.RAST.CDS.578 | -
CYTDK3: ITPcytidine 5-phosphotransferase | Cytidine + ITP(3-) -> CMP + proton + IDP(3-) | cytoplasm | 2.7.4.14 | ERR2221294.contigs.RAST.CDS.1512 | -
NDPK9: Nucleoside-Diphosphate Kinase (ATP:IDP) | ATP + IDP(3-) <-> ADP + ITP(3-) | cytoplasm | 2.7.4.6 | ERR2221294.contigs.RAST.CDS.1032 or ERR2221294.contigs.RAST.CDS.1542 | -
GK1: Guanylate Kinase (GMP:ATP) | ATP + GMP <-> ADP + GDP | cytoplasm | 2.7.4.8 | ERR2221294.contigs.RAST.CDS.1751 or ERR2221294.contigs.RAST.CDS.775 | -
GMPR: GMP Reductase | GMP + 2 proton + Nicotinamide adenine dinucleotide phosphate - reduced -> IMP + Nicotinamide adenine dinucleotide phosphate + Ammonium | cytoplasm | 1.7.1.7 | ERR2221294.contigs.RAST.CDS.22 | -
IMPD: IMP Dehydrogenase | Water + IMP + Nicotinamide adenine dinucleotide -> proton + Nicotinamide adenine dinucleotide - reduced + Xanthosine 5-phosphate | cytoplasm | 1.1.1.205 | ERR2221294.contigs.RAST.CDS.1111 | -
GMPS2: GMP Synthase | ATP + L-glutamine + Water + Xanthosine 5-phosphate -> AMP + L-glutamate + GMP + 2 proton + Diphosphate | cytoplasm | 6.3.5.2 | ERR2221294.contigs.RAST.CDS.797 | -